Central Metabolism in Parapedobacter luteus DSM 22899
Subsystem of EMBL GEMs Parapedobacter luteus DSM 22899, a genome-scale metabolic model of Parapedobacter luteus DSM 22899. It holds 4 reactions and 9 genes.
The model file names no subsystems; reactions are grouped by the subsystem or pathway that their identifiers have in BiGG, VMH, KEGG or MetaCyc, so a group may be only a fragment of its pathway.

1. Glycerol-3-phosphate dehydrogenase (FAD), EC 1.1.99.5
   Flavin adenine dinucleotide oxidized + Glycerol 3-phosphate => Dihydroxyacetone phosphate + Flavin adenine dinucleotide reduced  (cytosol)
   Genes: WP_079718283.1

2. Inositol 2-dehydrogenase, EC 1.1.1.18
   Myo-Inositol + Nicotinamide adenine dinucleotide => H+ + Nicotinamide adenine dinucleotide - reduced + 2-Inosose  (cytosol)
   Genes: WP_079715497.1 or WP_079717378.1 or WP_079718666.1

3. 3-oxoacid CoA-transferase (Succinyl-CoA: acetoacetate), EC 2.8.3.5
   Acetoacetate + Succinyl-CoA => Acetoacetyl-CoA + Succinate  (cytosol)
   Genes: WP_079715692.1 or WP_079716013.1 or (WP_079715692.1 and WP_079716013.1)

4. Fumarate reductase / succinate dehydrogenase (irreversible) (periplasmic, membrane potential dissipating)
   Menaquinone 8 [cytosol] + Succinate [cytosol] + 2 H+ [periplasm] => Fumarate [cytosol] + 2 H+ [cytosol] + Menaquinol 8 [cytosol]
   Genes: WP_079716386.1 and WP_079716387.1 and WP_079716551.1